# Lipid metabolism > glycerolipid biosynthesis > phosphatidylethanolamine > mitochondrial phosphatidylserine decarboxylation pathway

Organism: Lonicera japonica
Source: MapMan bin assignment (PLAZA 5.0)

Lipid metabolism > glycerolipid biosynthesis > phosphatidylethanolamine > mitochondrial phosphatidylserine decarboxylation pathway > phosphatidylserine-transfer-dependent route (1):
- Lj2P647T17

Lipid metabolism > glycerolipid biosynthesis > phosphatidylethanolamine > mitochondrial phosphatidylserine decarboxylation pathway > membrane juxtaposition-dependent route (4):
Lj1A297G59 Lj1C290G6 Lj1C297T8 Lj4A880G51

Lipid metabolism > glycerolipid biosynthesis > phosphatidylethanolamine > mitochondrial phosphatidylserine decarboxylation pathway > phosphatidylserine decarboxylase (2):
Lj2A220G37, Lj2A220G36

Identifier: 5.2.4.3
Parent bin: Lipid metabolism > glycerolipid biosynthesis > phosphatidylethanolamine
Child terms with annotated genes: Lipid metabolism > glycerolipid biosynthesis > phosphatidylethanolamine > mitochondrial phosphatidylserine decarboxylation pathway > phosphatidylserine-transfer-dependent route (1); Lipid metabolism > glycerolipid biosynthesis > phosphatidylethanolamine > mitochondrial phosphatidylserine decarboxylation pathway > membrane juxtaposition-dependent route (4); Lipid metabolism > glycerolipid biosynthesis > phosphatidylethanolamine > mitochondrial phosphatidylserine decarboxylation pathway > phosphatidylserine decarboxylase (2)
